2-deoxy-D-ribose 1-phosphate degradation in Edwardsiella tarda FL6-60

Class: Carbohydrate degradation. Proteins placed by automatic annotation (unreviewed entries).

Sub-pathway: D-glyceraldehyde 3-phosphate and acetaldehyde from 2-deoxy-alpha-D-ribose 1-phosphate
Step 2 of 2: deoxyribose-phosphate aldolase (EC 4.1.2.4). Genes: deoC (ETAF_0437, A0A0H3DPY9)
  2-deoxy-D-ribose 5-phosphate = D-glyceraldehyde 3-phosphate + acetaldehyde [RHEA:12821]
